Organism: Kribbella jejuensis. Proteins placed by automatic annotation (unreviewed entries).

Other members. Genes: FB475_0284 (A0A542ELJ6)

Pathway: hopanoid biosynthesis (secondary metabolite biosynthesis) in Kribbella jejuensis.
